Activation of the AP-1 family of transcription factors

Organism: Mus musculus
Source: Reactome R-MMU-450341

Inferred computationally, by protein orthology, from the curated human pathway; names of forms and residue numbers follow that pathway's proteins.

Parent pathway: MAPK targets/ Nuclear events mediated by MAP kinases

PMID: 7622446, 9069263, 19167516, 15564374

Steps in order:

Step 1. Phosphorylated MAPKs phosphorylate ATF-2
2 ATP + ATF2 => 2 ADP + phospho-Atf2
Location: nucleoplasm
Catalysed by: Activated MAPK kinases ERK1/2, JNK, p38, protein serine/threonine kinase activity (EC 2.7.11.-)
Where:
  phospho-Atf2: with O-phospho-L-threonine at 71, O-phospho-L-threonine at 69
  Activated MAPK kinases ERK1/2, JNK, p38 = any of p-MAPK11/p-MAPK14, Phosphorylated JNKs: MAPK8, MAPK9, MAPK10, p-T202,Y204-MAPK3 (Mapk3), p-T185,Y187-MAPK1 (Mapk1)
  p-MAPK11/p-MAPK14 = any of p-T180,Y182-Mapk11, p-T180,Y182-Mapk14
  p-T180,Y182-Mapk11: with O-phospho-L-threonine at 180, O4'-phospho-L-tyrosine at 182
  p-T180,Y182-Mapk14: with O-phospho-L-threonine at 180, O4'-phospho-L-tyrosine at 182
  Phosphorylated JNKs: MAPK8, MAPK9, MAPK10 = any of p-T,Y-MAPK8 (Mapk8), p-T183,Y185-MAPK9 (Mapk9), p-T221,Y223-MAPK10 (Mapk10)
  p-T,Y-MAPK8 (Mapk8): with O-phospho-L-threonine, O4'-phospho-L-tyrosine
  p-T183,Y185-MAPK9 (Mapk9): with O-phospho-L-threonine at 183, O4'-phospho-L-tyrosine at 185
  p-T221,Y223-MAPK10 (Mapk10): with O-phospho-L-threonine at 221, O4'-phospho-L-tyrosine at 223
  p-T202,Y204-MAPK3 (Mapk3): with O-phospho-L-threonine at 202, O4'-phospho-L-tyrosine at 204
  p-T185,Y187-MAPK1 (Mapk1): with O-phospho-L-threonine at 185, O4'-phospho-L-tyrosine at 187
PMID: 10878576
Follows, from another pathway: Activated human JNKs migrate to nucleoplasm (in JNK (c-Jun kinases) phosphorylation and activation mediated by activated human TAK1); Activated human MKK3/MKK6 phosphorylates p38 MAPK complexed with MAPKAPK2 or MAPKAPK3 (in activated TAK1 mediates p38 MAPK activation); Phosphorylated MAPKs translocate into the nucleus (in RAF/MAP kinase cascade)
Leads to: step 4

Step 2. c-FOS activation by phospho ERK1/2
4 ATP + Fos => 4 ADP + phospho-Fos
Location: nucleoplasm
Catalysed by: p-T,Y MAPK dimers, protein serine/threonine kinase activity (EC 2.7.11.-)
Where:
  phospho-Fos: with O-phospho-L-serine at 362, O-phospho-L-serine at 374, O-phospho-L-threonine at 325, O-phospho-L-threonine at 331
  p-T,Y MAPK dimers = any of p-T202, Y204 MAPK3 dimer, p-Y185,Y187 MAPK1 dimer
  p-T202, Y204 MAPK3 dimer = complex of 2 p-T202,Y204-MAPK3 (Mapk3)
  p-Y185,Y187 MAPK1 dimer = complex of 2 p-T185,Y187-MAPK1 (Mapk1)
PMID: 7588633, 12134156
Follows, from another pathway: Phosphorylated MAPKs translocate into the nucleus (in RAF/MAP kinase cascade)
Leads to: step 5

Step 3. Activated JNKs phosphorylate c-JUN
2 ATP + JUN => phospho-Jun + 2 ADP
Location: nucleoplasm
Catalysed by: Phosphorylated JNKs: MAPK8, MAPK9, MAPK10, JUN kinase activity (EC 2.7.11.24)
Where:
  phospho-Jun: with O-phospho-L-serine at 63, O-phospho-L-serine at 73
PMID: 18793328, 10871633, 9561845
Follows, from another pathway: Activated human JNKs migrate to nucleoplasm (in JNK (c-Jun kinases) phosphorylation and activation mediated by activated human TAK1)
Leads to: step 4, step 5

Step 4. Formation of Activated Protein 1 (AP-1) complex. ATF2/c-JUN heterodimer.
phospho-Jun + phospho-Atf2 => p-2S-cJUN:p-2T-ATF2
Location: nucleoplasm
Where:
  p-2S-cJUN:p-2T-ATF2 = complex of phospho-Jun, phospho-Atf2
PMID: 9030721

Step 5. Formation of Activated Protein 1 (AP-1) complex. cFOS/c-JUN heterodimer.
phospho-Jun + phospho-Fos => p-2S-cJUN:p-2S,2T-cFOS
Location: nucleoplasm
Where:
  p-2S-cJUN:p-2S,2T-cFOS = complex of phospho-Jun, phospho-Fos
PMID: 7816143, 9030721

Members (10): Atf2, Fos, Jun, Mapk1, Mapk10, Mapk11, Mapk14, Mapk3, Mapk8, Mapk9